Pathway: Vancomycin resistance - Streptococcus parauberis
KEGG pathway stk01502
Organism: Streptococcus parauberis (Prokaryotes > Bacteria > Bacilli > Streptococcus)
Derived from the reference map by orthology, which does not show that the pathway is active here.
Class: Human Diseases > Drug resistance: antimicrobial

Vancomycin (VCM) is a glycopeptide antibiotic agent that inhibits the synthesis of peptidolgycan in the production of bacterial cell walls. It is active in most Gram-positive bacteria and acts by binding to the D-Ala-D-Ala C-terminus of pentapeptide, thus blocking the addition of subunits to the peptidoglycan backbone. The resistance to VCM was first described among enterococci in the late 1980s in Europe. Subsequently, vancomycin-resistant enteococci (VRE) have been observed in many countries. The genes encoding resistance are carried on plasmids that can tranfer themselves from cell to cell and on tranponsons that can jump from plamids to the chromosome. Up to now, at least six resistance operon types are characterized, namely VanA, VanB, VanC, VanD, VanE and VanG. The VanA and VanB operons are detected on plasmids or in the chromosome, whereas the rest are found in the chromosome. In addition, Streptomyces, which is non-pathogenic, non-glycopeptide-producing actinomycete, also shows high-level resistance to VCM. In Streptomyces, novel genes (vanK and vanJ) are characterized with no counterparts found in the resistance clusters of pathogenic bacteria. The expression of vancomycin resistance pathway is induced by the VanS-VanR two component system, and D-Ala-D-Lac or D-Ala-D-Ser dipsipeptides are formed in place of D-Ala-D-Ala dipeptide. Thus, VCM cannot bind to pentadepsipeptide[D-Lac] or pentadepsipeptide[D-Ser]. The D-Ala-D-Lac variation shows high levels of resistance to VCM, especially in VanA type, wheras the D-Ala-D-Ser variation shows low levels of resistance. The modified pepidoglycan can interact with cross-linking enzymes (PBPs), thus cell wall is successfully formed.

## Genes
  ddlA (STP_1091): D-alanine--D-alanine ligase [K01921; EC 6.3.2.4]
  alr (STP_0168): alanine racemase [K01775; EC 5.1.1.1]
  murF (STP_1089): UDP-N-acetylmuramoyl-tripeptide--D-alanyl-D-alanine ligase [K01929; EC 6.3.2.10]
  mraY (STP_0275): phospho-N-acetylmuramoyl-pentapeptide-transferase [K01000; EC 2.7.8.13]
  STP_1128: UDP-N-acetylglucosamine-N-acetylmuramyl-(pentapeptide)pyr ophosphoryl-undecaprenol N-acetylglucosamine transferase [K02563; EC 2.4.1.227]
  STP_0196: D-alanyl-D-alanine carboxypeptidase [K07260; EC 3.4.17.14]
  STP_0215: carboxypeptidase [K07260; EC 3.4.17.14]
